Proline degradation in Cycloclasticus zancles 78-ME

Genome GCF_000442595.1 (Gammaproteobacteria); 1 of 2 orthologous groups present.

- AdhE, Succinate-semialdehyde dehydrogenase (COG1012; EC 1.2.1.16): CYCME_RS00965 (WP_015004997.1, 485 aa), CYCME_RS03280 (WP_020932141.1, 486 aa), CYCME_RS05905 (WP_020932410.1, 480 aa), CYCME_RS09370 (WP_020932856.1, 483 aa), CYCME_RS10235 (WP_016389827.1, 483 aa), CYCME_RS10395 (WP_015005300.1, 481 aa), CYCME_RS10400 (WP_020932985.1, 481 aa)
Not found in this genome: PutA (COG0506)
